# Methane metabolism - Collinsella stercoris
KEGG pathway cstc00680
Organism: Collinsella stercoris (Prokaryotes > Bacteria > Actinomycetota > Collinsella)
Derived from the reference map by orthology, which does not show that the pathway is active here.
Class: Metabolism > Energy metabolism

## Serine biosynthesis, glycerate-3P => serine (module M00020, partly present)
1) 3-Phospho-D-glycerate => 3-Phosphonooxypyruvate. 3-Phospho-D-glycerate + NAD+ <=> 3-Phosphonooxypyruvate + NADH + H+ (R01513, EC 1.1.1.95). Catalysed by D-3-phosphoglycerate dehydrogenase / 2-oxoglutarate reductase: LK434_04620.
2) 3-Phosphonooxypyruvate => O-Phospho-L-serine. O-Phospho-L-serine + 2-Oxoglutarate <=> 3-Phosphonooxypyruvate + L-Glutamate (R04173, EC 2.6.1.52). Catalysed by phosphoserine aminotransferase: serC (LK434_04615).
3) O-Phospho-L-serine => L-Serine. Reaction R00582. No gene is listed for this step.

## Formaldehyde assimilation, ribulose monophosphate pathway (module M00345, partly present)
1) D-Ribulose 5-phosphate + Formaldehyde => D-arabino-Hex-3-ulose 6-phosphate. Reaction R05338. No gene is listed for this step.
2) D-arabino-Hex-3-ulose 6-phosphate => D-Fructose 6-phosphate. Reaction R05339. No gene is listed for this step.
3) D-Fructose 6-phosphate => D-Fructose 1,6-bisphosphate. ATP + D-Fructose 6-phosphate <=> ADP + D-Fructose 1,6-bisphosphate (R00756, EC 2.7.1.11). Catalysed by ATP-dependent phosphofructokinase / diphosphate-dependent phosphofructokinase: LK434_04340, LK434_09310.
4) D-Fructose 1,6-bisphosphate <=> D-Glyceraldehyde 3-phosphate. D-Fructose 1,6-bisphosphate <=> Glycerone phosphate + D-Glyceraldehyde 3-phosphate (R01068, EC 4.1.2.13). Catalysed by fructose-bisphosphate aldolase, class II: LK434_00295, LK434_00300, fba (LK434_00760), LK434_09305.

## Further reactions
* Phosphoenolpyruvate => Oxaloacetate. Orthophosphate + Oxaloacetate <=> H2O + Phosphoenolpyruvate + CO2 (R00345, EC 4.1.1.31). Catalysed by phosphoenolpyruvate carboxylase: LK434_00060.
* Acetate <=> Acetyl phosphate. ATP + Acetate <=> ADP + Acetyl phosphate (R00315, EC 2.7.2.1). Catalysed by acetate kinase: LK434_04805.
* Acetyl phosphate <=> Acetyl-CoA. Acetyl-CoA + Orthophosphate <=> CoA + Acetyl phosphate (R00230, EC 2.3.1.8). Catalysed by phosphate acetyltransferase: pta (LK434_04795).
* D-Fructose 1,6-bisphosphate => D-Fructose 6-phosphate. D-Fructose 1,6-bisphosphate + H2O <=> D-Fructose 6-phosphate + Orthophosphate (R00762, EC 3.1.3.11). Catalysed by fructose-1,6-bisphosphatase III: LK434_00165.
* 2-Phospho-D-glycerate <=> 3-Phospho-D-glycerate (R01518, EC 5.4.2.12). Catalysed by 2,3-bisphosphoglycerate-independent phosphoglycerate mutase: gpmI (LK434_00945).
